Chorismate biosynthesis

Organism: Capsicum annuum
Source: Plant Reactome R-CAN-1119430; GO: chorismate biosynthetic process (GO:0009423)

Inferred computationally, by protein orthology, from the curated rice pathway; names of forms and residue numbers follow that pathway's proteins.

Parent pathway: Amino acid biosynthesis

Steps, following the curated links (steps without a link are placed after those that make their inputs):

1. 2-dehydro-3-deoxyphosphoheptonate aldolase
D-erythrose-4-phosphate + H2O + PEP → 3-deoxy-D-arabino-heptulosonate-7-phosphate + Pi
Location: plastid stroma
Enzyme or catalyst: 3-deoxy-7-phosphoheptulonate synthase, 3-deoxy-7-phosphoheptulonate synthase activity (EC 2.5.1.54)
Where:
  PEP = phosphonatoenolpyruvate
  3-deoxy-D-arabino-heptulosonate-7-phosphate = 7-phospho-2-dehydro-3-deoxy-D-arabino-heptonic acid
  3-deoxy-7-phosphoheptulonate synthase = any of T459_12699, Homologues of phospho-2-dehydro-3-deoxyheptonate aldolase (LOC_OS08G37790.1)
  Homologues of phospho-2-dehydro-3-deoxyheptonate aldolase (LOC_OS08G37790.1) = any of T459_32012, T459_29356, T459_29357
Next: step 2

2. 3-dehydroquinate synthase
3-deoxy-D-arabino-heptulosonate-7-phosphate → 3DHQ + Pi
Location: plastid stroma
Enzyme or catalyst: T459_06199, 3-dehydroquinate synthase activity (EC 4.2.3.4)
Where:
  3DHQ = 3-dehydroquinate
Next: step 3

3. 3-dehydroquinate dehydratase
3DHQ → 3-dehydro-shikimate + H2O
Location: plastid stroma
Enzyme or catalyst: T459_02922, 3-dehydroquinate dehydratase activity (EC 4.2.1.10)
Where:
  3-dehydro-shikimate = 3-dehydroshikimic acid
Next: step 4

4. Shikimate 5-dehydrogenase
3-dehydro-shikimate + NADPH → SKM + NADP+
Location: plastid stroma
Enzyme or catalyst: T459_02922, shikimate 3-dehydrogenase (NADP+) activity (EC 1.1.1.25)
Where:
  SKM = shikimic acid
Next: step 5

5. shikimate-kinase
SKM + ATP → SKMP + ADP
Location: plastid stroma
Enzyme or catalyst: Shikimate kinase, shikimate kinase activity (EC 2.7.1.71)
Where:
  SKMP = 3-phosphoshikimic acid
  Shikimate kinase = any of LOC107851510, T459_07203, LOC107870982

6. Chorismate synthase
5-enolpyruvyl-shikimate-3-phosphate + Pi → CRSM
Location: plastid stroma
Enzyme or catalyst: Homologues of chorismate synthase 2 (LOC_OS03G14990.1), chorismate synthase activity (EC 4.2.3.5)
Where:
  5-enolpyruvyl-shikimate-3-phosphate = 5-O-(1-carboxyvinyl)-3-phosphoshikimic acid
  CRSM = chorismic acid
  Homologues of chorismate synthase 2 (LOC_OS03G14990.1) = any of LOC107870325, LOC107870324

Participating genes (11): LOC107851510, LOC107870324, LOC107870325, LOC107870982, T459_02922, T459_06199, T459_07203, T459_12699, T459_29356, T459_29357, T459_32012